EMBL GEMs Streptomyces guanduensis CGMCC 4 2022: Exchange and demand reactions
Organism: Streptomyces guanduensis CGMCC 4 2022
173 reactions.

Boundary reactions, extracellular space, both ways: (S)-Propane-1,2-diol; D-Glucose; H2O; 2',3'-Cyclic AMP; 2',3'-Cyclic CMP; 2',3'-Cyclic GMP; 2',3'-Cyclic UMP; 2-Dehydro-D-gluconate; H+; 2 Hydroxymethyl phenol; 2-Phosphoglycolate; L-Leucine; 3'-AMP; 3'-cmp; 3'-GMP; 3 Hydroxyphenylacetic acid; 3'-UMP; 4-Hydroxybenzaldehyde; 4-Hydroxybenzoate; Chloride; L-alanine-D-glutamate-meso-2,6-diaminoheptanedioate-D-alanine; Dextrin; Starch; L-Arabinose; Alpha-L-Arabinan (3 subunits); L Arabinitol; Acetaldehyde; Acetate; Choline; N-Acetylneuraminate; Phosphate; Acetyl-cystine-bimane; Adenosine; Inosine; Ammonium; Adenine; L-Malate; D-Alanyl-D-alanine; D-Alanine; L-Glutamine; L-Threonine; L-Arginine; Allantoin; Cys-Gly; Maltose; N-Acetyl-D-glucosamine(anhydrous)N-Acetylmuramic acid; D Arabinose; Fe3+; Arbutin; L-Lysine; Ornithine; Arsenite; Arsenate; Potassium; L-Proline; Cellobiose; Methanol; Bimane; R R 2 3 Butanediol; Butanesulfonate; Butyrate (n-C4:0); Benzaldehyde; Benzoate; Calcium; Magnesium; Mn2+; Co2+; Zinc; Succinate; Formate; CO2; Cytosine; Cu2+; Cu+; O2; L-Glutamate; Cytidine; Diacetyl; Deoxyadenosine; Decanoate (n-C10:0); D-Lactate; Deoxyribose; Octadecanoate (n-C18:0); Ethanesulfonate; Ethanol; H2; Fe2+; Enterochelin; Fumarate; D-Galactose; L-Galactonate; D-Galactonate; Reduced glutathione; D-Glucarate; D-Glucuronate; Beta-1,3/1,4-glucan (Barley, n=6, Glc beta1->3,4 Glc); Beta-1,3/1,4-glucan (Barley, n=4, Glc beta1->3,4 Glc); Glycerol 3-phosphate; D-Glyceraldehyde; Glycine betaine; Glycolate; Glycerol; Guanosine; Guanine; Hydrogen sulfide; Protoheme; Hexanesulfonate; L-Histidine; 4-Hydroxyphenylacetate; Hydroquinone; Hypoxanthine; Taurine; L-Isoleucine; Myo-Inositol; Isethionic acid; Lactose; L-Lactate; Laminaribiose; Laminarin (n=30 repeat units, beta -1,3 glc); Maltoheptaose; Mannotetraose; Two linked disacharide pentapeptide murein units (uncrosslinked, middle of chain); Two disacharide linked murein units, pentapeptide crosslinked tetrapeptide (A2pm->D-ala) (middle of chain); Two disacharide linked murein units, pentapeptide corsslinked tripeptide (A2pm->A2pm) (middle of chain); Three linked disacharide pentapeptide murein units (uncrosslinked, middle of chain); Three disacharide linked murein units (pentapeptide crosslinked tetrapeptide (A2pm->D-ala) tetrapeptide corsslinked tetrapeptide (A2pm->D-ala)) (middle of chain); Undecaprenyl-diphospho-N-acetylmuramoyl-(N-acetylglucosamine)-L-ala-D-glu-meso-2,6-diaminopimeloyl-D-ala-D-ala; Undecaprenyl diphosphate; Methanesulfonate; Nitrite; Nitrate; Nitric oxide; Uridine; Octanoate (n-C8:0); Phenylacetic acid; Phthiocerol dimycocerosate A (Mtb); (R)-Pantothenate; Propionate (n-C3:0); L-Prolinylglycine; Pyruvate; Sulfate; Urate; L-Valine; Raffinose; Ribitol; Spermidine; Urea; D-Ribose; L-Rhamnose; Salmochelin-S4.
Boundary reactions, extracellular space, both ways: Salicin; D-Sorbitol; Sulfite; Sulfur; Sulfoacetate; D-tartrate; Toluene; Trehalose; Thiosulfate; Trithionate; Vanillin; Xanthine; Xanthosine; Xylan (12 backbone units, 3 glcur side chain); Xylan (4 backbone units, 1 glcur side chain); Xylan (8 backbone units, 2 glcur side chain); Xylotriose; D-Xylose; Xylobiose.
Boundary reactions, cytosol, leaves the system: 4-Hydroxy-benzyl alcohol; 5'-deoxyribose; Aminoacetaldehyde; Siroheme.